# Proteasome - Pituophis catenifer annectens (San Diego gophersnake)
KEGG pathway pcae03050
Organism: Pituophis catenifer annectens (San Diego gophersnake) (Eukaryotes > Animals > Reptiles > Squamata)
Projected from a reference pathway through KEGG orthologs, so not all of it need apply to this organism.
Class: Genetic Information Processing > Folding, sorting and degradation

## Genes
PSMA1 (139327594): (RefSeq) proteasome subunit alpha type-1 [K02725; EC 3.4.25.1]
PSMA3 (139316053): 20S proteasome subunit alpha 7 [K02727; EC 3.4.25.1]
PSMA4 (139324190): 20S proteasome subunit alpha 3 [K02728; EC 3.4.25.1]
PSMA5 (139314134): 20S proteasome subunit alpha 5 [K02729; EC 3.4.25.1]
PSMA6 (139308012): 20S proteasome subunit alpha 1 [K02730; EC 3.4.25.1]
PSMA7 (139315461): 20S proteasome subunit alpha 4 [K02731; EC 3.4.25.1]
PSMB1 (139308766): 20S proteasome subunit beta 6 [K02732; EC 3.4.25.1]
PSMB2 (139320994): 20S proteasome subunit beta 4 [K02734; EC 3.4.25.1]
PSMB4 (139322047): 20S proteasome subunit beta 7 [K02736; EC 3.4.25.1]
PSMB5 (139324243): 20S proteasome subunit beta 5 [K02737; EC 3.4.25.1]
PSMB6 (139324950): 20S proteasome subunit beta 1 [K02738; EC 3.4.25.1]
PSMB7 (139325751): 20S proteasome subunit beta 2 [K02739; EC 3.4.25.1]
PSMB8 (139311812): 20S proteasome subunit beta 8 [K02740; EC 3.4.25.1]
PSMB9 (139311813): 20S proteasome subunit beta 9 [K02741; EC 3.4.25.1]
PSMD2 (139318862): 26S proteasome regulatory subunit N1 [K03028]
PSMD14 (139327219): 26S proteasome regulatory subunit N11 [K03030]
PSMD8 (139320880): 26S proteasome regulatory subunit N12 [K03031]
PSMD12 (139310569): 26S proteasome regulatory subunit N5 [K03035]
139317410: 26S proteasome regulatory subunit N6 [K03036]
PSMD6 (139312235): 26S proteasome regulatory subunit N7 [K03037]
PSMD7 (139323378): 26S proteasome regulatory subunit N8 [K03038]
PSMD13 (139327504): 26S proteasome regulatory subunit N9 [K03039]
PSMC2 (139319116): 26S proteasome regulatory subunit T1 [K03061]
PSMC1 (139315171): 26S proteasome regulatory subunit T2 [K03062]
PSMC4 (139320932): 26S proteasome regulatory subunit T3 [K03063]
PSMC6 (139316281): 26S proteasome regulatory subunit T4 [K03064]
PSMC3 (139312231): 26S proteasome regulatory subunit T5 [K03065]
IFNG (139319080): interferon gamma [K04687]
ADRM1 (139315464): 26S proteasome regulatory subunit N13 [K06691]
PSME1 (139324613): proteasome activator subunit 1 (PA28 alpha) [K06696]
PSME4 (139308611): proteasome activator subunit 4 [K06699]
PSMF1 (139315487): (RefSeq) LOW QUALITY PROTEIN: proteasome inhibitor PI31 subunit [K06700]
PSMB11 (139324725): 20S proteasome subunit beta 11 [K11598; EC 3.4.25.1]
POMP (139316228): proteasome maturation protein [K11599]
